# Ubiquinone and other terpenoid-quinone biosynthesis - Shewanella vesiculosa
KEGG pathway svm00130
Organism: Shewanella vesiculosa (Prokaryotes > Bacteria > other Gammaproteobacteria > Shewanella)
Projected from a reference pathway through KEGG orthologs, so not all of it need apply to this organism.
Only part of this genome's gene assignments is listed here.
Class: Metabolism > Metabolism of cofactors and vitamins

Ubiquinone (UQ), also called coenzyme Q, and plastoquinone (PQ) are electron carriers in oxidative phosphorylation and photosynthesis, respectively. The quinoid nucleus of ubiquinone is derived from the shikimate pathway; 4-hydroxybenzoate is directly formed from chorismate in bacteria, while it can be formed from either chorismate or tyrosine in yeast. The following biosynthesis of terpenoid moiety involves reactions of prenylation, decarboxylation, and three hydroxylations alternating with three methylations. The order of these reactions are somewhat different between bacteria and yeast. Phylloquinone (vitamin K1), menaquinone (vitamin K2), and tocopherol (vitamin E) are fat-soluble vitamins. Phylloquinone is a compound present in all photosynthetic plants serving as a cofactor for photosystem I-mediated electron transport. Menaquinone is an obligatory component of the electron-transfer pathway in bacteria.

## Ubiquinone biosynthesis, prokaryotes, chorismate (+ polyprenyl-PP) => ubiquinol (module M00117, complete in this genome)
Step 1: Chorismate <=> 4-Hydroxybenzoate. Reaction R01302.
Step 2: 4-Hydroxybenzoate + all-trans-Polyprenyl diphosphate => 4-Hydroxy-3-polyprenylbenzoate. all-trans-Polyprenyl diphosphate + 4-Hydroxybenzoate <=> 4-Hydroxy-3-polyprenylbenzoate + Diphosphate (R05000, EC 2.5.1.39). Catalysed by 4-hydroxybenzoate polyprenyltransferase: ubiA (KDH10_003652).
Step 3: 4-Hydroxy-3-polyprenylbenzoate => 2-Polyprenylphenol. 2-Polyprenylphenol + CO2 <=> 4-Hydroxy-3-polyprenylbenzoate (R04985, EC 4.1.1.98). Catalysed by 4-hydroxy-3-polyprenylbenzoate decarboxylase: ubiD (KDH10_003658); flavin prenyltransferase: KDH10_002414.
Step 4: 2-Polyprenylphenol => 2-Polyprenyl-6-hydroxyphenol. Reaction R08768.
Step 5: 2-Polyprenyl-6-hydroxyphenol => 2-Polyprenyl-6-methoxyphenol. 2-Polyprenyl-6-hydroxyphenol + S-Adenosyl-L-methionine <=> 2-Polyprenyl-6-methoxyphenol + S-Adenosyl-L-homocysteine (R08769, EC 2.1.1.222). Catalysed by 2-polyprenyl-6-hydroxyphenyl methylase / 3-demethylubiquinone-9 3-methyltransferase: ubiG (KDH10_001100).
Step 6: 2-Polyprenyl-6-methoxyphenol => 2-Methoxy-6-all-trans-polyprenyl-1,4-benzoquinol. 2-Polyprenyl-6-methoxyphenol + Oxygen <=> 2-Methoxy-6-all-trans-polyprenyl-1,4-benzoquinol + H2O (R12658, EC 1.14.13.-). Catalysed by 2-octaprenyl-6-methoxyphenol hydroxylase: ubiH (KDH10_002302).
Step 7: 2-Methoxy-6-all-trans-polyprenyl-1,4-benzoquinol => 5-Methoxy-2-methyl-3-(all-trans-polyprenyl)benzene-1,4-diol. S-Adenosyl-L-methionine + 2-Methoxy-6-all-trans-polyprenyl-1,4-benzoquinol <=> S-Adenosyl-L-homocysteine + 5-Methoxy-2-methyl-3-(all-trans-polyprenyl)benzene-1,4-diol (R09737, EC 2.1.1.201). Catalysed by demethylmenaquinone methyltransferase / 2-methoxy-6-polyprenyl-1,4-benzoquinol methylase: ubiE (KDH10_002543).
Step 8: 5-Methoxy-2-methyl-3-(all-trans-polyprenyl)benzene-1,4-diol => 3-Demethylubiquinol. Reaction R12067.
Step 9: 3-Demethylubiquinol => Ubiquinol. S-Adenosyl-L-methionine + 3-Demethylubiquinol <=> S-Adenosyl-L-homocysteine + Ubiquinol (R12657, EC 2.1.1.64). Catalysed by 2-polyprenyl-6-hydroxyphenyl methylase / 3-demethylubiquinone-9 3-methyltransferase: ubiG.

## Further reactions
  Chorismate <=> Isochorismate (R01717, EC 5.4.4.2). Catalysed by menaquinone-specific isochorismate synthase: KDH10_003202.
  2-Succinyl-5-enolpyruvyl-6-hydroxy-3-cyclohexene-1-carboxylate => (1R,6R)-6-Hydroxy-2-succinylcyclohexa-2,4-diene-1-carboxylate. 2-Succinyl-5-enolpyruvyl-6-hydroxy-3-cyclohexene-1-carboxylate <=> (1R,6R)-6-Hydroxy-2-succinylcyclohexa-2,4-diene-1-carboxylate + Pyruvate (R08166, EC 4.2.99.20). Catalysed by 2-succinyl-6-hydroxy-2,4-cyclohexadiene-1-carboxylate synthase: menH (KDH10_002747).
  2-Succinylbenzoate => 2-Succinylbenzoyl-CoA. ATP + 2-Succinylbenzoate + CoA <=> AMP + Diphosphate + 2-Succinylbenzoyl-CoA (R04030, EC 6.2.1.26). Catalysed by o-succinylbenzoate---CoA ligase: menE (KDH10_002749).
  Demethylmenaquinol => Menaquinol. Demethylmenaquinol + S-Adenosyl-L-methionine <=> Menaquinol + S-Adenosyl-L-homocysteine (R09736, EC 2.1.1.163). Catalysed by demethylmenaquinone methyltransferase / 2-methoxy-6-polyprenyl-1,4-benzoquinol methylase: ubiE.
  3-(4-Hydroxyphenyl)pyruvate => Homogentisate. 3-(4-Hydroxyphenyl)pyruvate + Oxygen <=> Homogentisate + CO2 (R02521, EC 1.13.11.27). Catalysed by 4-hydroxyphenylpyruvate dioxygenase: hppD (KDH10_000628).
  2-Polyprenyl-6-methoxyphenol + Oxygen <=> 2-Polyprenyl-6-methoxy-1,4-benzoquinone + H2O (R08773, EC 1.14.13.-). Catalysed by 2-octaprenyl-6-methoxyphenol hydroxylase: ubiH.
  2-Polyprenyl-6-methoxy-1,4-benzoquinone + S-Adenosyl-L-methionine <=> 2-Polyprenyl-3-methyl-6-methoxy-1,4-benzoquinone + S-Adenosyl-L-homocysteine (R08774). Catalysed by demethylmenaquinone methyltransferase / 2-methoxy-6-polyprenyl-1,4-benzoquinol methylase: ubiE.

## Modules complete in this genome
  Ubiquinone biosynthesis, prokaryotes, chorismate (+ polyprenyl-PP) => ubiquinol (M00117)
